# Lipid metabolism > fatty acid biosynthesis > citrate shuttle > cytosolic NADP-dependent malic enzyme

Organism: Triticum dicoccoides
Source: MapMan bin assignment (PLAZA 5.0)

Genes assigned to this bin (8):
LOC119267227, TRIDC3BG046160, LOC119268880, LOC119328962, TRIDC1AG017500, TRIDC3AG042200, TRIDC3BG048060, LOC119275090

Identifier: 5.1.1.4
Parent bin: Lipid metabolism > fatty acid biosynthesis > citrate shuttle
